One subsystem of Chlorella Ohadii GEM (fayazsoleymani/c_ohadii_GEM), a genome-scale metabolic model of Chlorella ohadii: 4 reactions and 4 genes.

1. dephospho-CoA kinase, EC 2.7.1.24
   ATP + 3'-dephospho-CoA → ADP + H+ + CoA  (mitochondrion)
   Genes: KAI7844500.1

2. phosphopantothenate--cysteine ligase (ATP);phosphopantothenoylcysteine synthetase;phosphopantothenate-cysteine ligase, EC 6.3.2.51
   (R)-4'-phosphopantothenate + L-cysteine + ATP → AMP + diphosphate + (R)-4'-phosphopantothenoyl-L-cysteine + H+  (cytoplasm)
   Genes: KAI7845347.1

3. phosphopantothenoylcysteine decarboxylase;4'-phosphopantothenoylcysteine decarboxylase, EC 4.1.1.36
   (R)-4'-phosphopantothenoyl-L-cysteine + H+ → CO2 + 4'-phosphopantetheine  (cytoplasm)
   Genes: KAI7839067.1

4. pantetheine-phosphate adenylyltransferase;4'-phosphopantetheine adenylyltransferase;4'-phosphopantotheine adenylyltransferase, EC 2.7.7.3
   4'-phosphopantetheine + H+ + ATP → diphosphate + 3'-dephospho-CoA  (cytoplasm)
   Genes: KAI7842602.1

Genes: KAI7839067.1, KAI7844500.1, KAI7845347.1, KAI7842602.1

Subsystem: coenzyme A biosynthesis II (eukaryotic)